One subsystem of EMBL GEMs Lysinimicrobium mangrovi NBRC 105856, a genome-scale metabolic model of Lysinimicrobium mangrovi NBRC 105856: 3 reactions and 4 genes.
The model file names no subsystems; reactions are grouped by the subsystem or pathway that their identifiers have in BiGG, VMH, KEGG or MetaCyc, so a group may be only a fragment of its pathway.

1. Allantoinase, EC 3.5.2.5
   Allantoin + H2O => Allantoate + H+  (cytosol)
   Genes: WP_042212182.1 or WP_042214079.1

2. GLYCL 2, EC 2.1.2.10
   CO2 + 5,10-Methylenetetrahydrofolate + NADH + Ammonium => Glycine + NAD+ + 5,6,7,8-Tetrahydrofolate  (cytosol)
   Genes: WP_042215524.1

3. Ureidoglycolate hydrolase, EC 3.5.3.19
   2 H+ + H2O + (-)-Ureidoglycolate => CO2 + Glyoxylate + 2 Ammonium  (cytosol)
   Genes: WP_052405731.1

Genes: WP_042212182.1, WP_042214079.1, WP_042215524.1, WP_052405731.1

Subsystem: Nitrogen metabolism